Pathway: Histidine metabolism - Hypericibacter terrae
KEGG pathway htq00340
Organism: Hypericibacter terrae (Prokaryotes > Bacteria > Alphaproteobacteria > Hypericibacter)
Genes are placed on KEGG's reference pathway by orthology. The organism may not use every step.
Class: Metabolism > Amino acid metabolism

[Histidine biosynthesis, PRPP => histidine (module M00026, complete in this genome)]
(1) 5-Phospho-alpha-D-ribose 1-diphosphate <=> 1-(5-Phospho-D-ribosyl)-ATP. 1-(5-Phospho-D-ribosyl)-ATP + Diphosphate <=> ATP + 5-Phospho-alpha-D-ribose 1-diphosphate (R01071, EC 2.4.2.17). Catalysed by ATP phosphoribosyltransferase: hisG (FRZ44_38560); ATP phosphoribosyltransferase regulatory subunit: hisZ (FRZ44_41050).
(2) 1-(5-Phospho-D-ribosyl)-ATP => Phosphoribosyl-AMP. 1-(5-Phospho-D-ribosyl)-ATP + H2O <=> Phosphoribosyl-AMP + Diphosphate (R04035, EC 3.6.1.31). Catalysed by phosphoribosyl-ATP pyrophosphohydrolase: hisE (FRZ44_51610).
(3) Phosphoribosyl-AMP => 5-(5-Phospho-D-ribosylaminoformimino)-1-(5-phosphoribosyl)-imidazole-4-carboxamide. Phosphoribosyl-AMP + H2O <=> 5-(5-Phospho-D-ribosylaminoformimino)-1-(5-phosphoribosyl)-imidazole-4-carboxamide (R04037, EC 3.5.4.19). Catalysed by phosphoribosyl-AMP cyclohydrolase: hisI (FRZ44_23230).
(4) 5-(5-Phospho-D-ribosylaminoformimino)-1-(5-phosphoribosyl)-imidazole-4-carboxamide <=> N-(5'-Phospho-D-1'-ribulosylformimino)-5-amino-1-(5''-phospho-D-ribosyl)-4-imidazolecarboxamide (R04640, EC 5.3.1.16). Catalysed by phosphoribosylformimino-5-aminoimidazole carboxamide ribotide isomerase: hisA (FRZ44_51670).
(5) N-(5'-Phospho-D-1'-ribulosylformimino)-5-amino-1-(5''-phospho-D-ribosyl)-4-imidazolecarboxamide => D-erythro-1-(Imidazol-4-yl)glycerol 3-phosphate. N-(5'-Phospho-D-1'-ribulosylformimino)-5-amino-1-(5''-phospho-D-ribosyl)-4-imidazolecarboxamide + L-Glutamine <=> D-erythro-1-(Imidazol-4-yl)glycerol 3-phosphate + 1-(5'-Phosphoribosyl)-5-amino-4-imidazolecarboxamide + L-Glutamate (R04558, EC 4.3.2.10). Catalysed by imidazole glycerol-phosphate synthase subunit HisF: hisF (FRZ44_51660); imidazole glycerol-phosphate synthase subunit HisH: hisH (FRZ44_51700).
(6) D-erythro-1-(Imidazol-4-yl)glycerol 3-phosphate => 3-(Imidazol-4-yl)-2-oxopropyl phosphate. D-erythro-1-(Imidazol-4-yl)glycerol 3-phosphate <=> 3-(Imidazol-4-yl)-2-oxopropyl phosphate + H2O (R03457, EC 4.2.1.19). Catalysed by imidazoleglycerol-phosphate dehydratase: hisB (FRZ44_51710).
(7) 3-(Imidazol-4-yl)-2-oxopropyl phosphate <=> L-Histidinol phosphate. L-Histidinol phosphate + 2-Oxoglutarate <=> 3-(Imidazol-4-yl)-2-oxopropyl phosphate + L-Glutamate (R03243, EC 2.6.1.9). Catalysed by histidinol-phosphate aminotransferase: hisC (FRZ44_46590).
(8) L-Histidinol phosphate => L-Histidinol. L-Histidinol phosphate + H2O <=> L-Histidinol + Orthophosphate (R03013, EC 3.1.3.15). Catalysed by histidinol-phosphatase: FRZ44_04410.
(9) L-Histidinol => L-Histidinal. L-Histidinol + NAD+ <=> L-Histidinal + NADH + H+ (R03012, EC 1.1.1.23). Catalysed by histidinol dehydrogenase: hisD (FRZ44_38550).
(10) L-Histidinal => L-Histidine. L-Histidinal + H2O + NAD+ <=> L-Histidine + NADH + H+ (R01163, EC 1.1.1.23). Catalysed by histidinol dehydrogenase: hisD.

[Histidine degradation, histidine => N-formiminoglutamate => glutamate (module M00045, complete in this genome)]
(1) L-Histidine => Urocanate. L-Histidine <=> Urocanate + Ammonia (R01168, EC 4.3.1.3). Catalysed by histidine ammonia-lyase: FRZ44_31340, hutH (FRZ44_48390).
(2) Urocanate => 4-Imidazolone-5-propanoate. 4-Imidazolone-5-propanoate <=> Urocanate + H2O (R02914, EC 4.2.1.49). Catalysed by urocanate hydratase: hutU (FRZ44_31480).
(3) 4-Imidazolone-5-propanoate => N-Formimino-L-glutamate. 4-Imidazolone-5-propanoate + H2O <=> N-Formimino-L-glutamate (R02288, EC 3.5.2.7). Catalysed by imidazolonepropionase: hutI (FRZ44_31440).
(4) N-Formimino-L-glutamate => N-Formyl-L-glutamate. N-Formimino-L-glutamate + H2O <=> N-Formyl-L-glutamate + Ammonia (R02286, EC 3.5.3.13). Catalysed by formimidoylglutamate deiminase: FRZ44_31380.
(5) N-Formyl-L-glutamate => L-Glutamate. N-Formyl-L-glutamate + H2O <=> Formate + L-Glutamate (R00525, EC 3.5.1.68). Catalysed by N-formylglutamate deformylase: hutG (FRZ44_31460).

[Further reactions]
- Imidazole-4-acetaldehyde => Imidazole-4-acetate. Imidazole-4-acetaldehyde + NAD+ + H2O <=> Imidazole-4-acetate + NADH + H+ (R04065, EC 1.2.1.3). Catalysed by aldehyde dehydrogenase (NAD+): FRZ44_08680.
- N-Methylhistamine => Methylimidazole acetaldehyde. N-Methylhistamine + H2O + Oxygen <=> Methylimidazole acetaldehyde + Ammonia + Hydrogen peroxide (R04674, EC 1.4.3.4). Catalysed by monoamine oxidase: FRZ44_13640.

[Modules complete in this genome]
- Histidine biosynthesis, PRPP => histidine (M00026)
- Histidine degradation, histidine => N-formiminoglutamate => glutamate (M00045)
